Glycerophospholipid metabolism - Enterobacter mori
KEGG pathway emor00564
Organism: Enterobacter mori (Prokaryotes > Bacteria > Enterobacteria > Enterobacter)
Genes are placed on KEGG's reference pathway by orthology. The organism may not use every step.
Class: Metabolism > Lipid metabolism

## Phosphatidylethanolamine (PE) biosynthesis, PA => PS => PE (module M00093, complete in this genome)
1. Phosphatidate => CDP-diacylglycerol. CTP + Phosphatidate <=> Diphosphate + CDP-diacylglycerol (R01799, EC 2.7.7.41). Catalysed by phosphatidate cytidylyltransferase: cdsA (L6Y89_03885).
2. CDP-diacylglycerol => Phosphatidylserine. CDP-diacylglycerol + L-Serine <=> CMP + Phosphatidylserine (R01800, EC 2.7.8.8). Catalysed by CDP-diacylglycerol---serine O-phosphatidyltransferase: pssA (L6Y89_16355).
3. Phosphatidylserine => Phosphatidylethanolamine. Phosphatidylserine <=> Phosphatidylethanolamine + CO2 (R02055, EC 4.1.1.65). Catalysed by phosphatidylserine decarboxylase: asd (L6Y89_01825).

## Further reactions
* 1,2-Diacyl-sn-glycerol => Phosphatidate. ATP + 1,2-Diacyl-sn-glycerol <=> ADP + Phosphatidate (R02240, EC 2.7.1.107). Catalysed by diacylglycerol kinase (ATP): L6Y89_01340.
* Phosphatidylcholine => 1-Acyl-sn-glycero-3-phosphocholine. Phosphatidylcholine + H2O <=> 1-Acyl-sn-glycero-3-phosphocholine + Fatty acid (R01315, EC 3.1.1.4). Catalysed by phospholipase A1/A2: pldA (L6Y89_00805).
* Phosphatidylcholine => 2-Acyl-sn-glycero-3-phosphocholine. Phosphatidylcholine + H2O <=> 2-Acyl-sn-glycero-3-phosphocholine + Fatty acid (R01316, EC 3.1.1.32). Catalysed by phospholipase A1/A2: pldA.
* sn-Glycero-3-phosphocholine => sn-Glycerol 3-phosphate + Choline. sn-Glycero-3-phosphocholine + H2O <=> Choline + sn-Glycerol 3-phosphate (R01030, EC 3.1.4.46). Catalysed by glycerophosphoryl diester phosphodiesterase: glpQ (L6Y89_15005), ugpQ (L6Y89_20730).
* sn-Glycerol 3-phosphate <=> Glycerone phosphate. sn-Glycerol 3-phosphate + NAD+ <=> Glycerone phosphate + NADH + H+ (R00842, EC 1.1.1.94). Catalysed by glycerol-3-phosphate dehydrogenase (NAD(P)+): gpsA (L6Y89_00600).
* 1-Acyl-sn-glycerol 3-phosphate => Phosphatidate. Phosphatidate + CoA <=> 1-Acyl-sn-glycerol 3-phosphate + Acyl-CoA (R02241, EC 2.3.1.51). Catalysed by 1-acyl-sn-glycerol-3-phosphate acyltransferase: plsC (L6Y89_18450).
* sn-Glycerol 3-phosphate <=> Glycerone phosphate. sn-Glycerol 3-phosphate + NADP+ <=> Glycerone phosphate + NADPH + H+ (R00844, EC 1.1.1.94). Catalysed by glycerol-3-phosphate dehydrogenase (NAD(P)+): gpsA.
* sn-Glycerol 3-phosphate <=> Glycerone phosphate. sn-Glycerol 3-phosphate + FAD <=> Glycerone phosphate + FADH2 (R00848, EC 1.1.5.3). Catalysed by glycerol-3-phosphate dehydrogenase: glpA (L6Y89_15015), glpD (L6Y89_20645); glycerol-3-phosphate dehydrogenase subunit B: glpB (L6Y89_15020); glycerol-3-phosphate dehydrogenase subunit C: glpC (L6Y89_15025).
* sn-Glycerol 3-phosphate => 1-Acyl-sn-glycerol 3-phosphate. sn-Glycerol 3-phosphate + Acyl-CoA <=> 1-Acyl-sn-glycerol 3-phosphate + CoA (R00851, EC 2.3.1.15). Catalysed by glycerol-3-phosphate O-acyltransferase: plsB (L6Y89_01335).
* sn-Glycerol 3-phosphate => 1-Acyl-sn-glycerol 3-phosphate. Acyl phosphate + sn-Glycerol 3-phosphate <=> 1-Acyl-sn-glycerol 3-phosphate + Orthophosphate (R12241, EC 2.3.1.275). Catalysed by acyl phosphate:glycerol-3-phosphate acyltransferase: plsY (L6Y89_18670).
* Phosphatidylserine => 2-Acyl-sn-glycero-3-phosphoserine. Phosphatidylserine + H2O <=> 2-Acyl-sn-glycero-3-phosphoserine + Fatty acid (R04034, EC 3.1.1.32). Catalysed by phospholipase A1/A2: pldA.
* Phosphatidylethanolamine => 1-Acyl-sn-glycero-3-phosphoethanolamine. Phosphatidylethanolamine + H2O <=> 1-Acyl-sn-glycero-3-phosphoethanolamine + Fatty acid (R02053, EC 3.1.1.4). Catalysed by phospholipase A1/A2: pldA.
* sn-Glycero-3-phosphoethanolamine => Ethanolamine + sn-Glycerol 3-phosphate. sn-Glycero-3-phosphoethanolamine + H2O <=> Ethanolamine + sn-Glycerol 3-phosphate (R01470, EC 3.1.4.46). Catalysed by glycerophosphoryl diester phosphodiesterase: glpQ, ugpQ.
* Phosphatidylethanolamine => 2-Acyl-sn-glycero-3-phosphoethanolamine. Phosphatidylethanolamine + H2O <=> 2-Acyl-sn-glycero-3-phosphoethanolamine + Fatty acid (R02054, EC 3.1.1.32). Catalysed by phospholipase A1/A2: pldA.
* 2-Acyl-sn-glycero-3-phosphoethanolamine => Phosphatidylethanolamine. Acyl-[acyl-carrier protein] + 2-Acyl-sn-glycero-3-phosphoethanolamine <=> Acyl-carrier protein + Phosphatidylethanolamine (R04864, EC 2.3.1.40). Catalysed by acyl-[acyl-carrier-protein]-phospholipid O-acyltransferase / long-chain-fatty-acid--[acyl-carrier-protein] ligase: aas (L6Y89_17510).
* CDP-diacylglycerol => Phosphatidate. CDP-diacylglycerol + H2O <=> CMP + Phosphatidate (R01797, EC 3.6.1.26). Catalysed by CDP-diacylglycerol pyrophosphatase: L6Y89_21795.
* CDP-diacylglycerol => Phosphatidylglycerophosphate. CDP-diacylglycerol + sn-Glycerol 3-phosphate <=> CMP + Phosphatidylglycerophosphate (R01801, EC 2.7.8.5). Catalysed by CDP-diacylglycerol---glycerol-3-phosphate 3-phosphatidyltransferase: pgsA (L6Y89_13355).
* Phosphatidylglycerophosphate => Phosphatidylglycerol. Phosphatidylglycerophosphate + H2O <=> Phosphatidylglycerol + Orthophosphate (R02029, EC 3.1.3.27). Catalysed by phosphatidylglycerophosphatase B: pgpB (L6Y89_11915); phosphatidylglycerophosphatase C: yfhb (L6Y89_16220), L6Y89_21040.
* Phosphatidylglycerol => Cardiolipin. 2 Phosphatidylglycerol <=> Cardiolipin + Glycerol (R07390, EC 2.7.8.-). Catalysed by cardiolipin synthase A/B: clsB (L6Y89_06565), cls (L6Y89_12130).

## Other genes on the map
* pldB (L6Y89_00825): lysophospholipase L2 [K01048; EC 3.1.1.5]

## Modules complete in this genome
* Phosphatidylethanolamine (PE) biosynthesis, PA => PS => PE (M00093)
